MapMan bin: Multi-process regulation > UPR (Unfolded Protein Response) signalling > IRE1-bZIP60 pathway > regulatory mediator (SVB)
Species: Acer truncatum
Database: MapMan bin assignment (PLAZA 5.0)
Identifier: 27.11.1.3
Parent bin: Multi-process regulation > UPR (Unfolded Protein Response) signalling > IRE1-bZIP60 pathway

Genes assigned to this bin (8):
- Atru.chr10.1236
- Atru.chr10.1673
- Atru.chr2.241
- Atru.chr2.267
- Atru.chr2.3892
- Atru.chr4.3113
- Atru.chr6.2802
- Atru.chr9.1886
